Protein homeostasis > ubiquitin-proteasome system > ubiquitin-fold protein deconjugation > SUMO deconjugation > protease (SPF)
Beta vulgaris subsp. vulgaris, MapMan bin assignment (MapMan store resource 534)

Identifier: 19.2.3.2.2
Parent bin: Protein homeostasis > ubiquitin-proteasome system > ubiquitin-fold protein deconjugation > SUMO deconjugation

Genes assigned to this bin (1):
- bv1_007670_mzhe
